Organism: Sphingobacterium lactis. Proteins placed by automatic annotation (unreviewed entries).

Sub-pathway: 7,8-diaminononanoate from 8-amino-7-oxononanoate (SAM route)
Step 1 of 1: adenosylmethionine--8-amino-7-oxononanoate transaminase (EC 2.6.1.62). Genes: bioA (SAMN05421877_11090, A0A1H6BFY8)
  (8S)-8-amino-7-oxononanoate + S-adenosyl-L-methionine = S-adenosyl-4-methylsulfanyl-2-oxobutanoate + (7R,8S)-7,8-diammoniononanoate [RHEA:16861]

Sub-pathway: biotin from 7,8-diaminononanoate
Step 1 of 2: dethiobiotin synthase (EC 6.3.3.3). Genes: bioD (SAMN05421877_11088, A0A1H6BFW5)
  (7R,8S)-7,8-diammoniononanoate + CO2 + ATP = (4R,5S)-dethiobiotin + ADP + phosphate + 3 H(+) [RHEA:15805]
  (7R,8S)-8-amino-7-(carboxyamino)nonanoate + ATP = (4R,5S)-dethiobiotin + ADP + phosphate + H(+) [RHEA:63684]
Step 2 of 2: biotin synthase (EC 2.8.1.6). Genes: bioB (SAMN05421877_11089, A0A1H6BH20)
  (4R,5S)-dethiobiotin + (sulfur carrier)-SH + 2 reduced [2Fe-2S]-[ferredoxin] + 2 S-adenosyl-L-methionine = (sulfur carrier)-H + biotin + 2 5'-deoxyadenosine + 2 L-methionine + 2 oxidized [2Fe-2S]-[ferredoxin] [RHEA:22060]

Pathway: biotin biosynthesis (cofactor biosynthesis) in Sphingobacterium lactis.
